# Glycolysis / Gluconeogenesis - Cellulomonas flavigena
KEGG pathway cfl00010
Organism: Cellulomonas flavigena (Prokaryotes > Bacteria > Actinomycetota > Cellulomonas)
Genes are placed on KEGG's reference pathway by orthology. The organism may not use every step.
Class: Metabolism > Carbohydrate metabolism

Glycolysis (Embden-Meyerhof pathway), glucose => pyruvate (module M00001, complete in this genome)
Step 1: alpha-D-Glucose => alpha-D-Glucose 6-phosphate. ATP + alpha-D-Glucose <=> ADP + alpha-D-Glucose 6-phosphate (R01786, EC 2.7.1.2). Catalysed by glucokinase: Cfla_2069. Alternatively: Polyphosphate + alpha-D-Glucose <=> Polyphosphate + alpha-D-Glucose 6-phosphate (R02189, EC 2.7.1.63). Catalysed by polyphosphate glucokinase: Cfla_2123, Cfla_2621.
Step 2: alpha-D-Glucose 6-phosphate <=> D-Fructose 6-phosphate (R13199, EC 5.3.1.9). Catalysed by glucose-6-phosphate isomerase: Cfla_1311.
Step 3: D-Fructose 6-phosphate => D-Fructose 1,6-bisphosphate. ATP + D-Fructose 6-phosphate <=> ADP + D-Fructose 1,6-bisphosphate (R00756, EC 2.7.1.11). Catalysed by ATP-dependent phosphofructokinase / diphosphate-dependent phosphofructokinase: Cfla_1961, Cfla_3475.
Step 4: D-Fructose 1,6-bisphosphate <=> Glycerone phosphate + D-Glyceraldehyde 3-phosphate (R01068, EC 4.1.2.13). Catalysed by fructose-bisphosphate aldolase, class II: Cfla_2968.
Step 5: Glycerone phosphate <=> D-Glyceraldehyde 3-phosphate. D-Glyceraldehyde 3-phosphate <=> Glycerone phosphate (R01015, EC 5.3.1.1). Catalysed by triosephosphate isomerase (TIM): Cfla_1941.
Step 6: D-Glyceraldehyde 3-phosphate <=> 3-Phospho-D-glyceroyl phosphate. D-Glyceraldehyde 3-phosphate + Orthophosphate + NAD+ <=> 3-Phospho-D-glyceroyl phosphate + NADH + H+ (R01061, EC 1.2.1.12). Catalysed by glyceraldehyde 3-phosphate dehydrogenase (phosphorylating): Cfla_1943.
Step 7: 3-Phospho-D-glyceroyl phosphate <=> 3-Phospho-D-glycerate. ATP + 3-Phospho-D-glycerate <=> ADP + 3-Phospho-D-glyceroyl phosphate (R01512, EC 2.7.2.3). Catalysed by phosphoglycerate kinase: Cfla_1942.
Step 8: 3-Phospho-D-glycerate <=> 2-Phospho-D-glycerate. 2-Phospho-D-glycerate <=> 3-Phospho-D-glycerate (R01518, EC 5.4.2.11). Catalysed by 2,3-bisphosphoglycerate-dependent phosphoglycerate mutase: Cfla_0654.
Step 9: 2-Phospho-D-glycerate <=> Phosphoenolpyruvate. 2-Phospho-D-glycerate <=> Phosphoenolpyruvate + H2O (R00658, EC 4.2.1.11). Catalysed by enolase 1/2/3: Cfla_0907.
Step 10: Phosphoenolpyruvate => Pyruvate. ATP + Pyruvate <=> ADP + Phosphoenolpyruvate (R00200, EC 2.7.1.40). Catalysed by pyruvate kinase: Cfla_1980.

Pyruvate oxidation, pyruvate => acetyl-CoA (module M00307, complete in this genome)
Step 1: Pyruvate + Thiamin diphosphate => 2-(alpha-Hydroxyethyl)thiamine diphosphate. Pyruvate + Thiamin diphosphate <=> 2-(alpha-Hydroxyethyl)thiamine diphosphate + CO2 (R00014, EC 1.2.4.1). Catalysed by pyruvate dehydrogenase E1 component: Cfla_2147.
Step 2: 2-(alpha-Hydroxyethyl)thiamine diphosphate + Enzyme N6-(lipoyl)lysine <=> [Dihydrolipoyllysine-residue acetyltransferase] S-acetyldihydrolipoyllysine + Thiamin diphosphate (R03270, EC 1.2.4.1). Catalysed by pyruvate dehydrogenase E1 component: Cfla_2147.
Step 3: [Dihydrolipoyllysine-residue acetyltransferase] S-acetyldihydrolipoyllysine <=> Acetyl-CoA + Enzyme N6-(dihydrolipoyl)lysine. Acetyl-CoA + Enzyme N6-(dihydrolipoyl)lysine <=> CoA + [Dihydrolipoyllysine-residue acetyltransferase] S-acetyldihydrolipoyllysine (R02569, EC 2.3.1.12). Catalysed by pyruvate dehydrogenase E2 component (dihydrolipoyllysine-residue acetyltransferase): Cfla_2101.
* Alternative to steps 1-3: Pyruvate => Acetyl-CoA. Pyruvate + CoA + NAD+ <=> Acetyl-CoA + CO2 + NADH + H+ (R00209, EC 1.2.1.104). Catalysed by pyruvate dehydrogenase E1 component: Cfla_2147; dihydrolipoyl dehydrogenase: Cfla_2100; pyruvate dehydrogenase E2 component (dihydrolipoyllysine-residue acetyltransferase): Cfla_2101.
Step 4: Enzyme N6-(dihydrolipoyl)lysine <=> Enzyme N6-(lipoyl)lysine. Enzyme N6-(dihydrolipoyl)lysine + NAD+ <=> Enzyme N6-(lipoyl)lysine + NADH + H+ (R07618, EC 1.8.1.4). Catalysed by dihydrolipoyl dehydrogenase: Cfla_2100.

Gluconeogenesis, oxaloacetate => fructose-6P (module M00003, partly present)
Step 1: Oxaloacetate => Phosphoenolpyruvate. GTP + Oxaloacetate <=> GDP + Phosphoenolpyruvate + CO2 (R00431, EC 4.1.1.32). Catalysed by phosphoenolpyruvate carboxykinase (GTP): Cfla_0476. Alternatively: ITP + Oxaloacetate <=> IDP + Phosphoenolpyruvate + CO2 (R00726, EC 4.1.1.32). Catalysed by phosphoenolpyruvate carboxykinase (GTP): Cfla_0476.
Step 2: Phosphoenolpyruvate <=> 2-Phospho-D-glycerate. Reaction R00658 (Cfla_0907), as in step 9 of module M00001.
Step 3: 2-Phospho-D-glycerate <=> 3-Phospho-D-glycerate. Reaction R01518 (Cfla_0654), as in step 8 of module M00001.
Step 4: 3-Phospho-D-glycerate <=> 3-Phospho-D-glyceroyl phosphate. Reaction R01512 (Cfla_1942), as in step 7 of module M00001.
Step 5: 3-Phospho-D-glyceroyl phosphate <=> D-Glyceraldehyde 3-phosphate. Reaction R01061 (Cfla_1943), as in step 6 of module M00001.
Step 6: D-Glyceraldehyde 3-phosphate <=> Glycerone phosphate. Reaction R01015 (Cfla_1941), as in step 5 of module M00001.
Step 7: Glycerone phosphate + D-Glyceraldehyde 3-phosphate <=> D-Fructose 1,6-bisphosphate. Reaction R01068 (Cfla_2968), as in step 4 of module M00001.
Step 8: D-Fructose 1,6-bisphosphate => D-Fructose 6-phosphate. Reaction R00762. No gene is listed for this step.

Further reactions
* alpha-D-Glucose <=> beta-D-Glucose (R01602, EC 5.1.3.3). Catalysed by aldose 1-epimerase: Cfla_0149, Cfla_1225.
* beta-D-Glucose => beta-D-Glucose 6-phosphate. ATP + beta-D-Glucose <=> ADP + beta-D-Glucose 6-phosphate (R01600, EC 2.7.1.2). Catalysed by glucokinase: Cfla_2069.
* beta-D-Glucose => beta-D-Glucose 6-phosphate. Polyphosphate + beta-D-Glucose <=> Polyphosphate + beta-D-Glucose 6-phosphate (R02187, EC 2.7.1.63). Catalysed by polyphosphate glucokinase: Cfla_2123, Cfla_2621.
* alpha-D-Glucose 6-phosphate <=> beta-D-Glucose 6-phosphate (R02739, EC 5.3.1.9). Catalysed by glucose-6-phosphate isomerase: Cfla_1311.
* alpha-D-Glucose 6-phosphate <=> beta-D-Fructose 6-phosphate (R02740, EC 5.3.1.9). Catalysed by glucose-6-phosphate isomerase: Cfla_1311.
* D-Fructose 6-phosphate <=> D-Fructose 1,6-bisphosphate. Diphosphate + D-Fructose 6-phosphate <=> Orthophosphate + D-Fructose 1,6-bisphosphate (R00764, EC 2.7.1.90). Catalysed by diphosphate-dependent phosphofructokinase: Cfla_2066; ATP-dependent phosphofructokinase / diphosphate-dependent phosphofructokinase: Cfla_1961, Cfla_3475.
* Pyruvate <=> Phosphoenolpyruvate. ATP + Pyruvate + H2O <=> AMP + Phosphoenolpyruvate + Orthophosphate (R00199, EC 2.7.9.2). Catalysed by pyruvate, water dikinase: Cfla_0459.
* Pyruvate <=> Phosphoenolpyruvate. ATP + Pyruvate + Orthophosphate <=> AMP + Phosphoenolpyruvate + Diphosphate (R00206, EC 2.7.9.1). Catalysed by pyruvate, orthophosphate dikinase: Cfla_2207.
* Acetyl-CoA => Acetate. ATP + Acetate + CoA <=> ADP + Acetyl-CoA + Orthophosphate (R00229, EC 6.2.1.13). Catalysed by acetate---CoA ligase (ADP-forming): Cfla_0296.
* Acetate => Acetyl-CoA. ATP + Acetate + CoA <=> AMP + Diphosphate + Acetyl-CoA (R00235, EC 6.2.1.1). Catalysed by acetyl-CoA synthetase: Cfla_1381, Cfla_2810.
* (S)-Lactate <=> Pyruvate. (S)-Lactate + NAD+ <=> Pyruvate + NADH + H+ (R00703, EC 1.1.1.27). Catalysed by L-lactate dehydrogenase: Cfla_1564.
* Ethanol <=> Acetaldehyde. Ethanol + NAD+ <=> Acetaldehyde + NADH + H+ (R00754, EC 1.1.1.1). Catalysed by acetaldehyde dehydrogenase / alcohol dehydrogenase: Cfla_1049.
* D-Glucose 1-phosphate <=> alpha-D-Glucose 6-phosphate (R00959, EC 5.4.2.2). Catalysed by phosphoglucomutase: Cfla_3191.
* D-Glucose => alpha-D-Glucose 6-phosphate. Protein N(pi)-phospho-L-histidine + D-Glucose <=> Protein histidine + alpha-D-Glucose 6-phosphate (R02738, EC 2.7.1.199). Catalysed by sugar PTS system EIIA component: Cfla_1362.
* Salicin => Salicin 6-phosphate. Protein N(pi)-phospho-L-histidine + Salicin <=> Protein histidine + Salicin 6-phosphate (R04394, EC 2.7.1.-). Catalysed by sugar PTS system EIIA component: Cfla_1362.
* Arbutin => Arbutin 6-phosphate. Protein N(pi)-phospho-L-histidine + Arbutin <=> Protein histidine + Arbutin 6-phosphate (R05132, EC 2.7.1.-). Catalysed by sugar PTS system EIIA component: Cfla_1362.

Modules complete in this genome
* Glycolysis, core module involving three-carbon compounds (M00002)
* Glycolysis (Embden-Meyerhof pathway), glucose => pyruvate (M00001)
* Pyruvate oxidation, pyruvate => acetyl-CoA (M00307)
